UMP biosynthesis via de novo pathway in Cyanidiococcus yangmingshanensis

Class: Pyrimidine metabolism. Proteins placed by automatic annotation (unreviewed entries).

Sub-pathway: (S)-dihydroorotate from bicarbonate
Step 2 of 3: aspartate carbamoyltransferase (EC 2.1.3.2). Genes: PYR13_1 (F1559_003844, A0A7J7IRB4)
  carbamoyl phosphate + L-aspartate = N-carbamoyl-L-aspartate + phosphate + H(+) [RHEA:20013]

Sub-pathway: orotate from (S)-dihydroorotate (quinone route)
Step 1 of 1: dihydroorotate dehydrogenase (quinone) (EC 1.3.5.2). Genes: URA9_2 (F1559_002677, A0A7J7IGX3)
  (S)-dihydroorotate + a quinone = orotate + a quinol [RHEA:30187]

Not placed at a step:
Other members. Genes: URA9_1 (F1559_002674, A0A7J7IFY9), F1559_004067 (A0A7J7IHF9), F1559_004376 (A0A7J7IKQ4)
